Nicotinate and nicotinamide metabolism - Limnospira indica
KEGG pathway lix00760
Organism: Limnospira indica (Prokaryotes > Bacteria > Cyanobacteriota > Limnospira)
The steps and any description are KEGG's general ones. This genome's genes are matched to them by orthology.
Only part of this genome's gene assignments is listed here.
Class: Metabolism > Metabolism of cofactors and vitamins

NAD biosynthesis, aspartate => quinolinate => NAD (module M00115, partly present):
Step 1: L-Aspartate => Iminoaspartate. L-Aspartate + Oxygen <=> Iminoaspartate + Hydrogen peroxide (R00481, EC 1.4.3.16). Catalysed by L-aspartate oxidase: nadB (H2674_25945).
Step 2: Iminoaspartate => Quinolinate. Quinolinate + 2 H2O + Orthophosphate <=> Iminoaspartate + Glycerone phosphate (R04292, EC 2.5.1.72). Catalysed by quinolinate synthase: nadA (H2674_18690).
Step 3: Quinolinate => Nicotinate D-ribonucleotide. Nicotinate D-ribonucleotide + Diphosphate + CO2 <=> Quinolinate + 5-Phospho-alpha-D-ribose 1-diphosphate (R03348, EC 2.4.2.19). Catalysed by nicotinate-nucleotide pyrophosphorylase (carboxylating): H2674_03350.
Step 4: Nicotinate D-ribonucleotide <=> Deamino-NAD+. Reaction R03005.
Step 5: Deamino-NAD+ => NAD+. Reaction R00189 or R00257.

Further reactions:
  Nicotinate D-ribonucleotide => Nicotinate D-ribonucleoside. Nicotinate D-ribonucleotide + H2O <=> Nicotinate D-ribonucleoside + Orthophosphate (R03346, EC 3.1.3.5). Catalysed by 5'/3'-nucleotidase: surE (H2674_01895), surE (H2674_11410); 5'-nucleotidase / UDP-sugar diphosphatase: H2674_03745.
  Nicotinamide D-ribonucleotide => Nicotinamide-beta-riboside. Nicotinamide D-ribonucleotide + H2O <=> Nicotinamide-beta-riboside + Orthophosphate (R02323, EC 3.1.3.5). Catalysed by 5'/3'-nucleotidase: surE; 5'-nucleotidase / UDP-sugar diphosphatase: H2674_03745.
